A KEGG organism pathway
Organism: Mucinivorans hirudinis (Prokaryotes > Bacteria > Bacteroidota > Mucinivorans)
Derived from the reference map by orthology, which does not show that the pathway is active here.

Reaction sequence 1
1. D-Mannose => D-Mannose 6-phosphate. ATP + D-Mannose <=> ADP + D-Mannose 6-phosphate (R01326, EC 2.7.1.1). Catalysed by hexokinase: BN938_0267.
2. D-Mannose 6-phosphate <=> D-Mannose 1-phosphate (R01818, EC 5.4.2.8). Catalysed by phosphomannomutase: BN938_2821.
3. D-Mannose 1-phosphate <=> GDP-mannose. GTP + D-Mannose 1-phosphate <=> Diphosphate + GDP-mannose (R00885, EC 2.7.7.13). Catalysed by mannose-1-phosphate guanylyltransferase: BN938_3045.

Reaction sequence 2 (genes listed for only part of it)
1. alpha-D-Glucose => alpha-D-Glucose 6-phosphate. ATP + alpha-D-Glucose <=> ADP + alpha-D-Glucose 6-phosphate (R01786, EC 2.7.1.1, 2.7.1.2). Catalysed by hexokinase: BN938_0267; glucokinase: BN938_2136.
2. alpha-D-Glucose 6-phosphate <=> D-Glucose 1-phosphate. D-Glucose 1-phosphate <=> alpha-D-Glucose 6-phosphate (R00959, EC 5.4.2.2). Catalysed by phosphoglucomutase: BN938_3060.
3. D-Glucose 1-phosphate <=> UDP-glucose. Reaction R00289. No gene is listed for this step.

Further reactions
- UDP-N-acetyl-alpha-D-glucosamine => UDP-N-acetyl-3-(1-carboxyvinyl)-D-glucosamine. Phosphoenolpyruvate + UDP-N-acetyl-alpha-D-glucosamine <=> UDP-N-acetyl-3-(1-carboxyvinyl)-D-glucosamine + Orthophosphate (R00660, EC 2.5.1.7). Catalysed by UDP-N-acetylglucosamine 1-carboxyvinyltransferase: BN938_0274.
- UDP-N-acetyl-3-(1-carboxyvinyl)-D-glucosamine => UDP-N-acetylmuramate. UDP-N-acetylmuramate + NAD+ <=> UDP-N-acetyl-3-(1-carboxyvinyl)-D-glucosamine + NADH + H+ (R03191, EC 1.3.1.98). Catalysed by UDP-N-acetylmuramate dehydrogenase: BN938_2982.
- UDP-N-acetyl-3-(1-carboxyvinyl)-D-glucosamine => UDP-N-acetylmuramate. UDP-N-acetylmuramate + NADP+ <=> UDP-N-acetyl-3-(1-carboxyvinyl)-D-glucosamine + NADPH + H+ (R03192, EC 1.3.1.98). Catalysed by UDP-N-acetylmuramate dehydrogenase: BN938_2982.
- UDP-glucose => UDP-glucuronate. UDP-glucose + H2O + 2 NAD+ <=> UDP-glucuronate + 2 NADH + 2 H+ (R00286, EC 1.1.1.22). Catalysed by UDPglucose 6-dehydrogenase: BN938_2811.
- D-Fructose 6-phosphate <=> D-Mannose 6-phosphate. D-Mannose 6-phosphate <=> D-Fructose 6-phosphate (R00772, EC 5.3.1.8). Catalysed by mannose-6-phosphate isomerase: BN938_2960.
- alpha-D-Galactose => alpha-D-Galactose 1-phosphate. ATP + alpha-D-Galactose <=> ADP + alpha-D-Galactose 1-phosphate (R01092, EC 2.7.1.6). Catalysed by galactokinase: BN938_2578.
- UDP-glucose <=> UDP-alpha-D-galactose (R00291, EC 5.1.3.2). Catalysed by UDP-glucose 4-epimerase: BN938_0942.
- D-Glucosamine 6-phosphate => D-Fructose 6-phosphate. D-Glucosamine 6-phosphate + H2O <=> D-Fructose 6-phosphate + Ammonia (R00765, EC 3.5.99.6). Catalysed by glucosamine-6-phosphate deaminase: BN938_0251, BN938_1978.
- UDP-N-acetyl-alpha-D-glucosamine <=> UDP-N-acetyl-D-galactosamine (R00418, EC 5.1.3.7). Catalysed by UDP-N-acetylglucosamine/UDP-N-acetyl-alpha-D-glucosaminouronate 4-epimerase: BN938_2733.
- Chitin => N-Acetyl-D-glucosamine. Chitin + H2O <=> N-Acetyl-D-glucosamine + Chitin (R01206, EC 3.2.1.14). Catalysed by chitinase: BN938_1365.
- N-Acetyl-D-glucosamine <=> N-Acetyl-D-mannosamine (R01207, EC 5.1.3.8). Catalysed by N-acylglucosamine 2-epimerase: BN938_2365.
- D-Glucosamine => D-Glucosamine 6-phosphate. ATP + D-Glucosamine <=> ADP + D-Glucosamine 6-phosphate (R01961, EC 2.7.1.1). Catalysed by hexokinase: BN938_0267.
- Chitin => Chitobiose. Chitin + H2O <=> Chitobiose + Chitin (R02334, EC 3.2.1.14). Catalysed by chitinase: BN938_1365.
- Chitobiose => N-Acetyl-D-glucosamine. Chitobiose + H2O <=> 2 N-Acetyl-D-glucosamine (R00022, EC 3.2.1.52). Catalysed by beta-N-acetylhexosaminidase: BN938_1501; hexosaminidase: BN938_2026, BN938_1894, BN938_2822, BN938_2353.
- alpha-D-Glucose 6-phosphate <=> beta-D-Fructose 6-phosphate (R02740, EC 5.3.1.9). Catalysed by glucose-6-phosphate isomerase: BN938_1544.
- alpha-D-Glucose 6-phosphate <=> D-Fructose 6-phosphate (R13199, EC 5.3.1.9). Catalysed by glucose-6-phosphate isomerase: BN938_1544.
- GDP-L-fucose <=> GDP-4-dehydro-6-deoxy-D-mannose. GDP-L-fucose + NADP+ <=> GDP-4-dehydro-6-deoxy-D-mannose + NADPH + H+ (R05692, EC 1.1.1.271). Catalysed by GDP-L-fucose synthase: BN938_2813.
- D-Fructose => D-Fructose 6-phosphate. ATP + D-Fructose <=> ADP + D-Fructose 6-phosphate (R00760, EC 2.7.1.1). Catalysed by hexokinase: BN938_0267.

Other genes on the map
- BN938_2012: N-acetylneuraminate lyase [K01639; EC 4.1.3.3]
- BN938_0778: UDP-glucose dehydrogenase [K02474; EC 1.1.1.136, 1.1.1.-]
- BN938_1965: UDP-glucose dehydrogenase [K02474; EC 1.1.1.136, 1.1.1.-]
- BN938_1654: UDP-GlcNAc-specific C4,6 dehydratase/C5 epimerase (PseB) [K15894; EC 4.2.1.115]
- BN938_0770: UDP-N-acetylglucosamine 4,6-dehydratase [K15894; EC 4.2.1.115]
- BN938_1960: UDP-N-acetylglucosamine 4,6-dehydratase [K15894; EC 4.2.1.115]
- BN938_2812: GDP-mannose 4,6-dehydratase [K01711; EC 4.2.1.47]

This pathway is Amino sugar and nucleotide sugar metabolism - Mucinivorans hirudinis.
KEGG pathway rbc00520
Class: Metabolism > Glycan biosynthesis and metabolism

Modules complete in this genome
- GDP-Man biosynthesis, Man => GDP-Man (M01015)
- GDP-Man biosynthesis, Fru-6P => GDP-Man (M01000)
